Propanoate metabolism - Ignicoccus hospitalis
KEGG pathway iho00640
Organism: Ignicoccus hospitalis (Prokaryotes > Archaea > Thermoproteota > Ignicoccus)
Genes are placed on KEGG's reference pathway by orthology. The organism may not use every step.
Class: Metabolism > Carbohydrate metabolism

[Reactions]
Propanoyl-CoA <=> Propionyladenylate. Propionyladenylate + CoA <=> AMP + Propanoyl-CoA (R00926, EC 6.2.1.1). Catalysed by acetyl-CoA synthetase: Igni_0256.
Propionyladenylate <=> Propanoate. ATP + Propanoate <=> Diphosphate + Propionyladenylate (R01354, EC 6.2.1.1). Catalysed by acetyl-CoA synthetase: Igni_0256.
Propanoate <=> Propanoyl-CoA. ATP + Propanoate + CoA <=> ADP + Orthophosphate + Propanoyl-CoA (R00920, EC 6.2.1.13). Catalysed by acetate---CoA ligase (ADP-forming) subunit beta: Igni_0385.
Propanoyl-CoA => 2-Oxobutanoate. 2 Oxidized ferredoxin + 2-Oxobutanoate + CoA <=> 2 Reduced ferredoxin + Propanoyl-CoA + CO2 + 2 H+ (R01199, EC 1.2.7.1). Catalysed by pyruvate ferredoxin oxidoreductase alpha subunit: Igni_1258; pyruvate ferredoxin oxidoreductase beta subunit: Igni_1259; pyruvate ferredoxin oxidoreductase delta subunit: Igni_1257; pyruvate ferredoxin oxidoreductase gamma subunit: Igni_1256.
Succinate <=> Succinyl-CoA. ATP + Succinate + CoA <=> ADP + Orthophosphate + Succinyl-CoA (R00405, EC 6.2.1.5). Catalysed by succinyl-CoA synthetase alpha subunit: Igni_0085; succinyl-CoA synthetase beta subunit: Igni_0086.

[Compounds on the reference map, across all species]
Acetyl-CoA; Succinate; Thiamin diphosphate; Malonyl-CoA; Succinyl-CoA; beta-Alanine; Propanoyl-CoA; 2-Oxobutanoate; Glycerone phosphate; Propanoate; (S)-Lactate; 3-Oxopropanoate; (S)-Lactaldehyde; Propanal; Acrylic acid; Methylglyoxal; Propane-1,2-diol; (S)-Methylmalonyl-CoA; Propynoate; Lactoyl-CoA; Propenoyl-CoA; 3-Hydroxypropanoate; (R)-Methylmalonyl-CoA; Methylmalonate; 2-Methylcitrate; beta-Alanyl-CoA; Propanoyl phosphate; (Z)-But-2-ene-1,2,3-tricarboxylate; (2S,3R)-3-Hydroxybutane-1,2,3-tricarboxylate; Hydroxyacetone; 3-Hydroxypropionyl-CoA; Propane-1-ol; Propionyladenylate; 2-Hydroxybutanoic acid; 3-Oxopropionyl-CoA; (S)-Methylmalonate semialdehyde; Enzyme N6-(lipoyl)lysine; Enzyme N6-(dihydrolipoyl)lysine; 2-(alpha-Hydroxypropyl)thiamine diphosphate; Enzyme N6-(S-propyldihydrolipoyl)lysine; 2-Methyl-trans-aconitate

[Related pathways]
Glycolysis / Gluconeogenesis; Citrate cycle (TCA cycle); Glycine, serine and threonine metabolism; Cysteine and methionine metabolism; Valine, leucine and isoleucine degradation; Pyruvate metabolism; C5-Branched dibasic acid metabolism; Pantothenate and CoA biosynthesis
